Organism: Pelagerythrobacter aerophilus. Proteins placed by automatic annotation (unreviewed entries).

Sub-pathway: heme A from heme O
Step 1 of 1: heme a synthase (EC 1.17.99.9). Genes: ctaA (D2V04_16795, A0A418NEE8)
  Fe(II)-heme o + 2 A + H2O = Fe(II)-heme a + 2 AH2 [RHEA:63388]

Pathway: heme A biosynthesis (porphyrin-containing compound metabolism) in Pelagerythrobacter aerophilus.
